L-ascorbate biosynthesis in Mycobacterium szulgai

Class: Cofactor biosynthesis. Proteins placed by automatic annotation (unreviewed entries).

Other members. Genes: AWC27_26050 (A0A1X2EPD7)
